MapMan bin: Protein translocation > nucleus > nucleocytoplasmic transport > nuclear pore complex (NPC) > inner ring > scaffold nucleoporin (NUP155)
Species: Marchantia polymorpha
Database: MapMan bin assignment (PLAZA 5.0)
Identifier: 23.5.1.1.2.3
Parent bin: Protein translocation > nucleus > nucleocytoplasmic transport > nuclear pore complex (NPC) > inner ring

Genes assigned to this bin (1):
- Mapoly0035s0137
